AMP biosynthesis via salvage pathway in Arcobacter caeni

Class: Purine metabolism. Proteins placed by automatic annotation (unreviewed entries).

Sub-pathway: AMP from ADP
Step 1 of 1: adenylate kinase (EC 2.7.4.3). Genes: adk (B0174_00590, A0A363D5I2), adk (B0174_00595, A0A363D5K6)
  AMP + ATP = 2 ADP [RHEA:12973]

Sub-pathway: AMP from adenine
Step 1 of 1: adenine phosphoribosyltransferase (EC 2.4.2.7). Genes: apt (B0174_01055, A0A363D5V5)
  AMP + diphosphate = 5-phospho-alpha-D-ribose 1-diphosphate + adenine [RHEA:16609]
